# FGF12
Organism: Homo sapiens
Evidence: text mining, prediction, high-throughput screens or automatic expansion of pathway diagrams; not curated as such by hand
Identifier: P61328
Protein name: Fibroblast growth factor 12

Text-mined or predicted regulation:
Transcription factors without a cited paper, each regulates transcription of FGF12: AHR, ARNT, HIF1A, NCOA3, NME2, PAX8, XBP1 [ReMap, DoRothEA confidence D]; CEBPA, CTCF, ESR1, GATA2, GATA3, MITF, PRDM14, SOX2, SPI1, STAT1, TFAP2C [PAZAR, DoRothEA confidence D]; FOXA1 [PAZAR, ReMap, DoRothEA confidence B]; REST [ENCODE-proximal]